# Sp_039260_ugqa targets

Organism: Spinacia oleracea
Source: PlantRegMap
Method: promoter scan with the factor's binding motif, no further support

Genes with the motif in their promoter (1375):
Sp_205711z11964, Sp_184011z8805, Sp_205241z11906, Sp_208231z13399, Sp_034830_mouq, Sp_064090_phdg, Sp_208211z13227, Sp_184011z8798, Sp_209590_tset, Sp_187941z9195, Sp_081900_gyfp, Sp_098011z3518, Sp_164801z7115, Sp_008550_pprc, Sp_163501z6760, Sp_204431z11759, Sp_210351z16964, Sp_187941z9181, Sp_208351z13738, Sp_034161z1327, Sp_208121z12891, Sp_167271z7328, Sp_205081z11876, Sp_007230_azuo, Sp_130150_wfrp,
Sp_208221z13294, Sp_208491z14126, Sp_146070_psaz, Sp_005351z320, Sp_072560_fdtc, Sp_102321z3704, Sp_192441z9834, Sp_189731z9485, Sp_207821z12344, Sp_189721z9456, Sp_208731z14805, Sp_208821z15174, Sp_046460_qsmz, Sp_011391z590, Sp_187941z9185, Sp_169340_gtah, Sp_208851z15265, Sp_208031z12533, Sp_201421z11094, Sp_208041z12631, Sp_207821z12369, Sp_192441z9818, Sp_071120_ogif, Sp_034161z1257, Sp_164801z7116,
Sp_197531z10521, Sp_207821z12356, Sp_208211z13265, Sp_165841z7194, Sp_202921z11314, Sp_208851z15256, Sp_212401z17969, Sp_149680_ahwk, Sp_208241z13470, Sp_197531z10524, Sp_202931z11476, Sp_205971z11991, Sp_202921z11339, Sp_192471z9866, Sp_024280_ezyr, Sp_176211z8019, Sp_171651z7655, Sp_207821z12359, Sp_111021z4170, Sp_005351z355, Sp_095850_sdmt, Sp_171291z7526, Sp_214201z18309, Sp_054450_jyqg, Sp_092311z3287,
Sp_138211z5282, Sp_157361z6377, Sp_208781z14941, Sp_208251z13612, Sp_005341z253, Sp_111060_ymdp, Sp_209361z16203, Sp_154960_aicq, Sp_134340_qgtr, Sp_187071z9121, Sp_046001z1716, Sp_017070_nwdp, Sp_005351z369, Sp_131491z5013, Sp_005341z267, Sp_208351z13748, Sp_107981z3984, Sp_208081z12881, Sp_195631z10254, Sp_143920_ieak, Sp_208491z14119, Sp_005351z299, Sp_181610_txks, Sp_208041z12601, Sp_208801z15117,
Sp_193781z10027, Sp_117841z4483, Sp_079110_ejkt, Sp_102520_cjwm, Sp_208211z13251, Sp_115220_fgph, Sp_167271z7333, Sp_209551z16305, Sp_212590_dksr, Sp_208441z14007, Sp_142990_adhp, Sp_014540_zkxz, Sp_202921z11426, Sp_204761z11838, Sp_164801z7046, Sp_187951z9207, Sp_196030_fwdf, Sp_171291z7528, Sp_209751z16521, Sp_208001z12490, Sp_208251z13577, Sp_211221z17405, Sp_183760_fsoz, Sp_208031z12534, Sp_195631z10253,
Sp_208761z14857, Sp_207821z12378, Sp_197531z10523, Sp_126930_kkpq, Sp_208391z13845, Sp_158470_ayrd, Sp_208741z14837, Sp_209351z16179, Sp_034161z1260, Sp_157341z6334, Sp_145690_fpyq, Sp_154231z6103, Sp_158811z6495, Sp_161550_iucq, Sp_208231z13369, Sp_132891z5062, Sp_111021z4154, Sp_111090_giwt, Sp_167261z7299, Sp_187951z9212, Sp_208480_tswm, Sp_052720_wogz, Sp_179411z8202, Sp_184121z8870, Sp_082250_ptyu,
Sp_092311z3276, Sp_199571z10814, Sp_208231z13377, Sp_164801z7099, Sp_209231z15937, Sp_213710_twcg, Sp_187961z9236, Sp_195651z10289, Sp_208821z15164, Sp_208141z12942, Sp_082610_fsio, Sp_204890_hegx, Sp_208231z13409, Sp_104591z3786, Sp_164301z6971, Sp_208391z13804, Sp_054521z1986, Sp_208751z14840, Sp_199041z10730, Sp_208181z13072, Sp_183131z8605, Sp_150140_ycnd, Sp_208391z13847, Sp_206241z12037, Sp_000811z30,
Sp_208351z13771, Sp_184001z8789, Sp_209361z16197, Sp_197561z10567, Sp_207811z12251, Sp_107981z3975, Sp_005351z310, Sp_011150_sonq, Sp_183131z8611, Sp_139811z5348, Sp_208041z12653, Sp_195651z10271, Sp_112100_cgrq, Sp_000100_icuw, Sp_085991z3053, Sp_208491z14115, Sp_149380_imeq, Sp_208781z14961, Sp_199601z10923, Sp_197351z10456, Sp_202931z11470, Sp_205711z11965, Sp_092311z3293, Sp_070570_cxmp, Sp_192481z9893,
Sp_167271z7329, Sp_087150_qgei, Sp_180181z8306, Sp_034161z1291, Sp_034161z1286, Sp_209831z16616, Sp_156101z6246, Sp_208121z12911, Sp_005010_juiz, Sp_005351z312, Sp_208731z14814, Sp_199470_ayfk, Sp_118320_jewu, Sp_109371z4064, Sp_195631z10252, Sp_208781z14949, Sp_083461z2945, Sp_164801z7113, Sp_187941z9183, Sp_199571z10812, Sp_202921z11325, Sp_188071z9245, Sp_041871z1580, Sp_209011z15564, Sp_208251z13533,
Sp_190351z9599, Sp_208031z12559, Sp_164801z7073, Sp_208231z13324, Sp_208031z12590, Sp_005341z255, Sp_199931z10956, Sp_042061z1590, Sp_187951z9216, Sp_164281z6883, Sp_089360_eagg, Sp_012040_smmy, Sp_057971z2097, Sp_154841z6150, Sp_208211z13268, Sp_072261z2532, Sp_204411z11720, Sp_208231z13322, Sp_154841z6133, Sp_208951z15482, Sp_208031z12555, Sp_208761z14854, Sp_006581z410, Sp_208441z14006, Sp_208141z12949,
Sp_088870_priu, Sp_190571z9670, Sp_164291z6917, Sp_208211z13233, Sp_195811z10320, Sp_194801z10114, Sp_040390_nziq, Sp_164281z6888, Sp_193781z10020, Sp_164301z6949, Sp_209831z16613, Sp_018141z791, Sp_171291z7536, Sp_165841z7192, Sp_061800_gchx, Sp_157361z6369, Sp_114280_igrk, Sp_209751z16531, Sp_211691z17666, Sp_071581z2495, Sp_184131z8874, Sp_034161z1280, Sp_184670_ygsh, Sp_210691z17252, Sp_116941z4453,
Sp_208391z13805, Sp_194801z10108, Sp_164281z6867, Sp_156540_gwyi, Sp_123900_ofde, Sp_208041z12623, Sp_034161z1264, Sp_183131z8592, Sp_208001z12498, Sp_153260_qumn, Sp_207821z12390, Sp_130160_wwro, Sp_181840_chyu, Sp_208261z13635, Sp_208251z13504, Sp_208761z14845, Sp_208431z13910, Sp_208231z13408, Sp_189731z9495, Sp_186130_dyxo, Sp_074050_cdgu, Sp_187441z9152, Sp_157361z6378, Sp_208391z13818, Sp_210351z16965,
Sp_208801z15135, Sp_202931z11475, Sp_197351z10462, Sp_207981z12464, Sp_032830_rafd, Sp_208971z15516, Sp_183911z8727, Sp_195680_enhj, Sp_066941z2353, Sp_137731z5265, Sp_009611z507, Sp_163811z6796, Sp_207821z12357, Sp_199601z10915, Sp_208041z12654, Sp_101540_anoj, Sp_005351z301, Sp_208391z13810, Sp_207821z12364, Sp_020620_npna, Sp_032540_yzdj, Sp_171651z7651, Sp_208211z13269, Sp_195641z10263, Sp_208251z13616,
Sp_149390_nywk, Sp_208781z14977, Sp_102310_qdfk, Sp_184121z8853, Sp_013610_mgid, Sp_166701z7280, Sp_208031z12553, Sp_208481z14091, Sp_207821z12308, Sp_107981z3981, Sp_208391z13809, Sp_027161z1042, Sp_204421z11744, Sp_208211z13267, Sp_095710_tnyk, Sp_208391z13875, Sp_035660_tjqo, Sp_199591z10890, Sp_208351z13737, Sp_134390_ocsr, Sp_208971z15519, Sp_112401z4246, Sp_150410_fkag, Sp_171651z7654, Sp_208211z13271,
Sp_054700_fjrd, Sp_180420_ewnq, Sp_184121z8871, Sp_208971z15521, Sp_204380_jzxf, Sp_176041z7997, Sp_208781z14960, Sp_192441z9814, Sp_053470_agdp, Sp_169530_rxno, Sp_208261z13634, Sp_181551z8432, Sp_212051z17816, Sp_153230_fhar, Sp_199581z10842, Sp_143751z5548, Sp_202921z11326, Sp_192471z9863, Sp_163811z6794, Sp_187951z9215, Sp_115130_uqnn, Sp_034161z1261, Sp_209031z15618, Sp_150520_hcej, Sp_208971z15518,
Sp_035571z1368, Sp_208391z13827, Sp_194011z10050, Sp_207821z12362, Sp_208041z12643, Sp_119411z4538, Sp_208431z13909, Sp_133060_anxg, Sp_164801z7063, Sp_171651z7641, Sp_208951z15488, Sp_105930_eufd, Sp_208391z13867, Sp_025211z977, Sp_132230_dtme, Sp_208251z13534, Sp_164801z7120, Sp_081601z2866, Sp_085781z3038, Sp_034100_jnor, Sp_024240_wpfg, Sp_075281z2632, Sp_158811z6474, Sp_007151z436, Sp_195631z10240,
Sp_208031z12554, Sp_164801z7044, Sp_208971z15527, Sp_208041z12651, Sp_164801z7042, Sp_005351z321, Sp_206751z12107, Sp_189720_udfw, Sp_042741z1630, Sp_208391z13865, Sp_195651z10288, Sp_189631z9423, Sp_208001z12497, Sp_212141z17846, Sp_164301z6936, Sp_000591z22, Sp_185490_zyff, Sp_208231z13348, Sp_190361z9636, Sp_208971z15530, Sp_189721z9473, Sp_115131z4387, Sp_189821z9541, Sp_208471z14088, Sp_164801z7040,
Sp_023220_iumo, Sp_205711z11961, Sp_010820_xrjr, Sp_066820_hfyz, Sp_208851z15254, Sp_158600_thpe, Sp_012151z606, Sp_052551z1907, Sp_210831z17291, Sp_164791z7036, Sp_106610_dkkc, Sp_165851z7202, Sp_199660_knqf, Sp_212141z17849, Sp_208181z13081, Sp_158811z6460, Sp_114510_aqfg, Sp_208431z13958, Sp_112571z4267, Sp_216991z18624, Sp_197351z10457, Sp_171890_xdjm, Sp_164801z7124, Sp_106490_oxfx, Sp_102741z3717,
Sp_204541z11789, Sp_180011z8278, Sp_208821z15170, Sp_184440_zjec, Sp_102741z3718, Sp_163811z6793, Sp_099401z3586, Sp_056370_yddw, Sp_208441z13965, Sp_207811z12267, Sp_159440_mytr, Sp_083881z2982, Sp_161671z6669, Sp_107981z3976, Sp_107211z3908, Sp_034161z1272, Sp_184771z8927, Sp_083461z2939, Sp_199581z10855, Sp_064970_oioz, Sp_208261z13617, Sp_041091z1527, Sp_164781z7022, Sp_001110_kufg, Sp_176250_auky,
Sp_208801z15146, Sp_043940_udog, Sp_192471z9864, Sp_208821z15175, Sp_209751z16528, Sp_156101z6239, Sp_202921z11361, Sp_181981z8490, Sp_208431z13920, Sp_192471z9876, Sp_174801z7921, Sp_068030_nefx, Sp_207821z12404, Sp_164301z6946, Sp_207821z12396, Sp_208181z13073, Sp_107981z3985, Sp_157351z6355, Sp_005351z381, Sp_208031z12572, Sp_171641z7612, Sp_005630_onzy, Sp_208041z12642, Sp_164291z6907, Sp_171651z7639,
Sp_207821z12313, Sp_147391z5746, Sp_005351z354, Sp_092840_ushx, Sp_164801z7107, Sp_101440_zexa, Sp_208351z13770, Sp_155130_gcco, Sp_208980_qysm, Sp_208351z13778, Sp_177340_cfmo, Sp_202921z11405, Sp_034161z1311, Sp_066560_hgjn, Sp_122890_kpgi, Sp_068530_fodn, Sp_098230_jrtf, Sp_123000_huqx, Sp_207831z12431, Sp_104240_qrti, Sp_096731z3459, Sp_179411z8209, Sp_192730_xehy, Sp_190341z9580, Sp_206341z12054,
Sp_174030_dgap, Sp_202921z11338, Sp_208231z13388, Sp_167271z7322, Sp_125431z4746, Sp_034161z1266, Sp_202921z11341, Sp_208201z13196, Sp_125550_msrk, Sp_078061z2703, Sp_214281z18331, Sp_157351z6352, Sp_006641z411, Sp_208231z13320, Sp_065481z2317, Sp_156101z6238, Sp_169650_knhs, Sp_208251z13525, Sp_129490_udou, Sp_208231z13325, Sp_208181z13050, Sp_208201z13168, Sp_081601z2880, Sp_114160_oiaw, Sp_199601z10918,
Sp_202921z11401, Sp_208851z15259, Sp_171651z7650, Sp_190351z9594, Sp_208971z15508, Sp_194190_hxqe, Sp_208571z14352, Sp_195631z10258, Sp_018600_jxnh, Sp_208211z13244, Sp_037440_wtfu, Sp_202921z11407, Sp_185151z8966, Sp_209771z16553, Sp_208231z13337, Sp_184110_nunm, Sp_208141z12937, Sp_208441z13970, Sp_109870_cdmq, Sp_083590_arnq, Sp_207821z12315, Sp_027270_sgyf, Sp_148561z5821, Sp_117360_jhxs, Sp_171481z7585,
Sp_208851z15267, Sp_208231z13336, Sp_199110_hcyc, Sp_208440_fdks, Sp_005351z382, Sp_199591z10892, Sp_167271z7311, Sp_194811z10142, Sp_208851z15263, Sp_211201z17394, Sp_005351z348, Sp_176041z8001, Sp_168801z7410, Sp_005351z304, Sp_044921z1693, Sp_208211z13289, Sp_208611z14603, Sp_125620_sdzx, Sp_197541z10543, Sp_192441z9807, Sp_081080_unkn, Sp_111021z4171, Sp_194801z10115, Sp_208351z13755, Sp_184121z8842,
Sp_014730_trif, Sp_026671z1023, Sp_208731z14817, Sp_209021z15596, Sp_111421z4200, Sp_034161z1265, Sp_092020_eehy, Sp_157341z6341, Sp_114891z4369, Sp_142870_nomu, Sp_195631z10220, Sp_199571z10819, Sp_183981z8756, Sp_165980_gyjy, Sp_209751z16527, Sp_208001z12491, Sp_208781z14950, Sp_142641z5496, Sp_174021z7846, Sp_210281z16919, Sp_197531z10529, Sp_208391z13871, Sp_167261z7300, Sp_171291z7533, Sp_208741z14827,
Sp_081601z2867, Sp_063621z2249, Sp_189721z9447, Sp_034161z1273, Sp_207821z12327, Sp_171021z7502, Sp_207821z12303, Sp_121830_hdjh, Sp_165851z7203, Sp_208001z12495, Sp_208001z12482, Sp_208231z13457, Sp_208241z13468, Sp_157341z6335, Sp_192471z9869, Sp_107981z3993, Sp_123850_xkxm, Sp_116950_sjeq, Sp_209231z15963, Sp_104750_tauk, Sp_164281z6882, Sp_149710_arqj, Sp_127881z4870, Sp_192831z9933, Sp_173870_qqfr,
Sp_167010_pgtg, Sp_214850_szgw, Sp_107981z3977, Sp_005341z232, Sp_209361z16194, Sp_060390_jaup, Sp_174881z7934, Sp_171291z7530, Sp_208181z13082, Sp_213810_qrrd, Sp_208731z14816, Sp_078080_mcij, Sp_204710_rzws, Sp_164230_jnpu, Sp_203350_zfgd, Sp_012270_rjum, Sp_208031z12560, Sp_208261z13619, Sp_208031z12589, Sp_073840_xzzz, Sp_208181z13001, Sp_172671z7731, Sp_005351z379, Sp_095371z3410, Sp_174801z7923,
Sp_189821z9540, Sp_212230_jddz, Sp_057281z2065, Sp_199581z10862, Sp_208351z13728, Sp_208571z14431, Sp_208441z13963, Sp_005351z339, Sp_005341z243, Sp_209751z16530, Sp_199571z10806, Sp_208391z13853, Sp_208391z13836, Sp_208231z13330, Sp_208231z13423, Sp_079231z2746, Sp_174021z7836, Sp_054090_ppje, Sp_096230_omjr, Sp_005331z216, Sp_063450_zcxn, Sp_114110_jfru, Sp_085991z3052, Sp_164801z7130, Sp_005331z220,
Sp_167271z7306, Sp_005351z371, Sp_208231z13385, Sp_187690_iykj, Sp_158991z6523, Sp_202921z11406, Sp_156450_izyj, Sp_208781z14940, Sp_128690_efym, Sp_118020_cnuz, Sp_112571z4250, Sp_034161z1262, Sp_197561z10568, Sp_166971z7289, Sp_174021z7829, Sp_139811z5350, Sp_202921z11432, Sp_034161z1259, Sp_112751z4278, Sp_119680_mmum, Sp_203671z11607, Sp_208811z15155, Sp_148940_zkrh, Sp_005331z227, Sp_208811z15156,
Sp_163120_ojwn, Sp_208971z15520, Sp_210001z16758, Sp_031500_eonj, Sp_181981z8493, Sp_072770_xriq, Sp_157361z6366, Sp_208491z14114, Sp_204541z11780, Sp_081590_mhhu, Sp_186141z9019, Sp_209481z16256, Sp_073270_hmaq, Sp_208731z14818, Sp_208261z13623, Sp_208781z15071, Sp_157351z6348, Sp_192461z9843, Sp_202921z11399, Sp_178580_odqn, Sp_208801z15123, Sp_183981z8757, Sp_157361z6361, Sp_187941z9190, Sp_208231z13370,
Sp_167271z7324, Sp_171301z7564, Sp_111381z4195, Sp_164301z6954, Sp_210461z17091, Sp_208140_znrg, Sp_207821z12418, Sp_145981z5670, Sp_005351z342, Sp_202921z11403, Sp_094360_nrdc, Sp_208801z15124, Sp_199591z10898, Sp_192471z9861, Sp_208781z14946, Sp_212141z17854, Sp_157960_prmu, Sp_192441z9827, Sp_077760_mdgf, Sp_068220_fokn, Sp_195811z10313, Sp_107981z3987, Sp_092311z3283, Sp_060950_eqfe, Sp_164791z7034,
Sp_172270_hifc, Sp_144361z5585, Sp_177041z8068, Sp_198051z10618, Sp_208231z13356, Sp_208801z15128, Sp_208391z13869, Sp_189721z9438, Sp_084640_hzgx, Sp_156101z6240, Sp_107770_fius, Sp_208441z13990, Sp_085001z3008, Sp_095700_ycxe, Sp_208821z15165, Sp_164281z6893, Sp_154841z6129, Sp_184001z8793, Sp_001730_mhfx, Sp_085141z3011, Sp_116520_ncmy, Sp_154841z6151, Sp_125350_tjxn, Sp_167261z7303, Sp_208821z15162,
Sp_208231z13450, Sp_212630_qfog, Sp_013130_czro, Sp_195021z10163, Sp_027161z1041, Sp_192471z9862, Sp_190351z9606, Sp_143671z5545, Sp_209551z16292, Sp_022500_hamp, Sp_005331z209, Sp_208231z13317, Sp_207821z12375, Sp_165841z7193, Sp_016470_wayq, Sp_164791z7035, Sp_208971z15515, Sp_195631z10218, Sp_192441z9810, Sp_165851z7211, Sp_032910_kezp, Sp_034590_awgs, Sp_184001z8788, Sp_199051z10750, Sp_208391z13815,
Sp_083461z2946, Sp_208211z13234, Sp_208081z12882, Sp_081601z2860, Sp_202330_ksxo, Sp_208501z14216, Sp_210351z16962, Sp_034771z1341, Sp_208041z12622, Sp_193781z10003, Sp_137280_acgk, Sp_202921z11327, Sp_031880_yywz, Sp_208071z12828, Sp_045820_axng, Sp_208481z14095, Sp_202921z11335, Sp_187941z9193, Sp_063500_msxo, Sp_152150_qxwg, Sp_192481z9889, Sp_208501z14217, Sp_206751z12106, Sp_167271z7323, Sp_009440_zpfg,
Sp_214391z18360, Sp_208041z12650, Sp_171440_eirq, Sp_208231z13321, Sp_208241z13464, Sp_208231z13384, Sp_208041z12625, Sp_029060_anqd, Sp_145850_imjh, Sp_190460_nniq, Sp_207821z12323, Sp_034161z1278, Sp_135360_tmzw, Sp_164801z7041, Sp_112890_ukka, Sp_208781z14951, Sp_208231z13453, Sp_208781z15062, Sp_207821z12352, Sp_083461z2949, Sp_208441z13977, Sp_202921z11289, Sp_176041z8011, Sp_214361z18354, Sp_195631z10230,
Sp_211821z17703, Sp_208231z13376, Sp_144990_xdcp, Sp_202921z11425, Sp_208031z12579, Sp_195631z10239, Sp_193801z10035, Sp_194831z10148, Sp_208181z13078, Sp_208981z15542, Sp_171811z7673, Sp_194801z10121, Sp_184180_qntt, Sp_157361z6370, Sp_005331z226, Sp_032450_ezco, Sp_141670_qmyn, Sp_184121z8839, Sp_152291z6008, Sp_005341z248, Sp_202371z11205, Sp_164801z7052, Sp_208391z13840, Sp_208231z13392, Sp_205091z11887,
Sp_003620_widu, Sp_208851z15257, Sp_171651z7636, Sp_202321z11195, Sp_202921z11376, Sp_203981z11669, Sp_207821z12379, Sp_183911z8726, Sp_171301z7554, Sp_208491z14179, Sp_208231z13425, Sp_178100_atjz, Sp_157240_ixnx, Sp_202921z11328, Sp_156101z6252, Sp_107981z3978, Sp_174490_dgxn, Sp_215780_qcko, Sp_081601z2863, Sp_208231z13359, Sp_202921z11366, Sp_192471z9881, Sp_076740_jnwi, Sp_082010_jsys, Sp_192280_yksy,
Sp_009950_kzfs, Sp_171501z7605, Sp_152011z5995, Sp_203551z11599, Sp_208331z13695, Sp_195631z10221, Sp_027170_gdtw, Sp_134690_agdq, Sp_209751z16529, Sp_195651z10287, Sp_210510_dhea, Sp_199771z10943, Sp_014440_dsja, Sp_165851z7210, Sp_207821z12310, Sp_208481z14089, Sp_129711z4938, Sp_208041z12610, Sp_075281z2649, Sp_193781z9994, Sp_183151z8639, Sp_208391z13819, Sp_208391z13830, Sp_204421z11745, Sp_157361z6384,
Sp_202921z11295, Sp_208481z14090, Sp_164301z6948, Sp_065700_esgu, Sp_198051z10628, Sp_216121z18578, Sp_091070_ttqe, Sp_122701z4659, Sp_092311z3286, Sp_158811z6491, Sp_207981z12454, Sp_208211z13235, Sp_077890_fjdt, Sp_107211z3903, Sp_129950_uwhf, Sp_208261z13641, Sp_046731z1737, Sp_171651z7649, Sp_202921z11276, Sp_083760_gqey, Sp_208731z14800, Sp_208231z13327, Sp_171651z7640, Sp_208031z12571, Sp_100511z3631,
Sp_194960_hfrm, Sp_151801z5986, Sp_099060_qwhu, Sp_167271z7326, Sp_017060_xotm, Sp_209041z15650, Sp_199581z10861, Sp_209361z16192, Sp_034161z1276, Sp_208331z13682, Sp_127770_iicn, Sp_081601z2868, Sp_164781z7029, Sp_207821z12324, Sp_049070_gueh, Sp_207821z12376, Sp_167271z7317, Sp_208211z13256, Sp_001590_kukm, Sp_164801z7077, Sp_097441z3502, Sp_132720_ermf, Sp_191280_hznk, Sp_174670_kisf, Sp_209211z15867,
Sp_149961z5896, Sp_176670_gxpo, Sp_208231z13393, Sp_208231z13405, Sp_167271z7312, Sp_208391z13808, Sp_024741z966, Sp_210050_pqjy, Sp_208441z13971, Sp_112571z4265, Sp_208801z15114, Sp_139221z5325, Sp_141540_ypaz, Sp_154841z6131, Sp_084881z3005, Sp_199581z10844, Sp_208251z13515, Sp_216121z18579, Sp_139480_opwz, Sp_207821z12388, Sp_210271z16893, Sp_003430_okwo, Sp_208810_pkgi, Sp_171291z7525, Sp_011290_yfwr,
Sp_208491z14118, Sp_085781z3039, Sp_164781z7031, Sp_073711z2574, Sp_208801z15152, Sp_183151z8644, Sp_005341z256, Sp_018510_mgoo, Sp_208001z12481, Sp_208761z14846, Sp_051930_hera, Sp_208781z15083, Sp_184190_mckm, Sp_190511z9658, Sp_067970_yapu, Sp_005351z367, Sp_201421z11092, Sp_208431z13960, Sp_208431z13934, Sp_084040_pyhy, Sp_041491z1560, Sp_208391z13876, Sp_072871z2553, Sp_005351z383, Sp_208211z13240,
Sp_104690_jrdw, Sp_208821z15180, Sp_049620_ccgu, Sp_181450_mmqo, Sp_197430_kjqj, Sp_052401z1900, Sp_012150_dcst, Sp_018841z808, Sp_188870_jpjp, Sp_041001z1525, Sp_210521z17121, Sp_164301z6938, Sp_208851z15262, Sp_208781z14945, Sp_208251z13595, Sp_176041z8010, Sp_209841z16627, Sp_107981z3982, Sp_208041z12603, Sp_208251z13551, Sp_187941z9191, Sp_018991z816, Sp_171281z7523, Sp_099461z3595, Sp_179120_zpqn,
Sp_208231z13297, Sp_164781z7007, Sp_192441z9820, Sp_148411z5812, Sp_013960_ecsx, Sp_207811z12246, Sp_171121z7510, Sp_092311z3291, Sp_144710_mpfr, Sp_122460_tram, Sp_026210_atgn, Sp_078270_tddu, Sp_180011z8266, Sp_208211z13231, Sp_198170_otgw, Sp_123300_oday, Sp_209241z15983, Sp_207821z12298, Sp_120971z4605, Sp_207420_nutt, Sp_042540_oajp, Sp_208041z12636, Sp_141211z5444, Sp_050591z1838, Sp_204140_rroy,
Sp_208781z14936, Sp_005351z351, Sp_140050_esaa, Sp_190351z9598, Sp_174021z7853, Sp_198891z10703, Sp_208391z13821, Sp_059430_zjkr, Sp_208801z15143, Sp_034161z1302, Sp_015880_yuak, Sp_184011z8810, Sp_189731z9496, Sp_208121z12892, Sp_208251z13556, Sp_197531z10513, Sp_197351z10470, Sp_206751z12111, Sp_197561z10571, Sp_179411z8204, Sp_158811z6504, Sp_072930_tcye, Sp_011620_mxpo, Sp_203181z11537, Sp_163811z6798,
Sp_060370_ttcu, Sp_208351z13732, Sp_192441z9817, Sp_005341z252, Sp_208971z15534, Sp_209231z15962, Sp_183131z8593, Sp_183151z8635, Sp_129401z4926, Sp_005351z341, Sp_162540_gcze, Sp_034161z1258, Sp_151801z5982, Sp_180671z8340, Sp_105170_knat, Sp_195771z10304, Sp_208051z12716, Sp_167271z7307, Sp_202921z11288, Sp_046181z1722, Sp_127261z4834, Sp_208431z13957, Sp_160481z6605, Sp_199591z10906, Sp_176331z8032,
Sp_195651z10277, Sp_208471z14084, Sp_183131z8597, Sp_174021z7849, Sp_071870_jtgy, Sp_197531z10520, Sp_164281z6892, Sp_189301z9400, Sp_174851z7929, Sp_207821z12389, Sp_212581z18021, Sp_164801z7102, Sp_092311z3290, Sp_208481z14092, Sp_142241z5473, Sp_164301z6955, Sp_202921z11422, Sp_133271z5084, Sp_178991z8175, Sp_180011z8272, Sp_194801z10135, Sp_199591z10880, Sp_189721z9457, Sp_049100_djeq, Sp_208041z12639,
Sp_143381z5529, Sp_164801z7128, Sp_187961z9235, Sp_208211z13219, Sp_207821z12314, Sp_208271z13651, Sp_123630_qosm, Sp_177150_awpf, Sp_005341z240, Sp_012371z613, Sp_211090_fpfd, Sp_200580_mqsn, Sp_190571z9668, Sp_207821z12299, Sp_192471z9875, Sp_208041z12663, Sp_157361z6390, Sp_202931z11454, Sp_080150_xqgz, Sp_020700_ugoy, Sp_092581z3303, Sp_157341z6338, Sp_210461z17088, Sp_056981z2056, Sp_184121z8848,
Sp_208731z14812, Sp_092311z3277, Sp_156920_euoq, Sp_083461z2943, Sp_187951z9209, Sp_184121z8868, Sp_005351z311, Sp_202921z11353, Sp_209251z16008, Sp_208251z13570, Sp_195651z10270, Sp_208331z13691, Sp_157351z6354, Sp_208251z13584, Sp_199430_nsgm, Sp_065841z2325, Sp_081601z2876, Sp_157361z6371, Sp_208801z15147, Sp_005341z257, Sp_056741z2045, Sp_214031z18259, Sp_005341z231, Sp_208211z13290, Sp_005341z270,
Sp_206751z12109, Sp_208801z15140, Sp_208971z15517, Sp_208491z14113, Sp_099730_zmfy, Sp_208231z13312, Sp_183910_ezhk, Sp_034161z1267, Sp_084181z2990, Sp_208211z13284, Sp_208041z12637, Sp_208251z13555, Sp_208231z13443, Sp_000450_nfcp, Sp_115270_xpid, Sp_005351z359, Sp_196351z10360, Sp_164301z6966, Sp_199710_jrts, Sp_015410_nafq, Sp_192450_speq, Sp_208971z15513, Sp_183131z8610, Sp_112571z4260, Sp_016100_hgze,
Sp_190511z9657, Sp_163811z6802, Sp_131400_iswq, Sp_189731z9476, Sp_045800_zxen, Sp_083461z2944, Sp_208231z13386, Sp_037140_nteo, Sp_110520_fssi, Sp_151510_jeyc, Sp_149740_mimh, Sp_092311z3288, Sp_205711z11968, Sp_209031z15614, Sp_208821z15172, Sp_208260_znrf, Sp_164281z6889, Sp_208041z12635, Sp_180671z8370, Sp_181981z8488, Sp_208251z13579, Sp_202921z11387, Sp_005331z218, Sp_003860_ysjz, Sp_104680_pome,
Sp_208801z15141, Sp_112571z4257, Sp_080351z2794, Sp_164801z7064, Sp_157340_oekn, Sp_208731z14799, Sp_047360_tkhp, Sp_180181z8304, Sp_208391z13839, Sp_208761z14858, Sp_204431z11760, Sp_184001z8792, Sp_154841z6132, Sp_148530_zjaw, Sp_184011z8812, Sp_208391z13879, Sp_208731z14804, Sp_208041z12641, Sp_005341z269, Sp_001251z41, Sp_207821z12307, Sp_214041z18263, Sp_208391z13874, Sp_164801z7117, Sp_208251z13502,
Sp_193801z10033, Sp_208031z12578, Sp_199571z10816, Sp_178041z8124, Sp_047621z1756, Sp_034161z1279, Sp_208801z15142, Sp_165851z7204, Sp_054311z1974, Sp_017260_muoq, Sp_164781z7006, Sp_208441z13988, Sp_024110_wuro, Sp_207590_mtpq, Sp_092450_szjp, Sp_045020_ehgc, Sp_058031z2101, Sp_176041z7995, Sp_187941z9182, Sp_164781z7003, Sp_107211z3894, Sp_183151z8638, Sp_202921z11346, Sp_141270_csno, Sp_204541z11769,
Sp_184121z8844, Sp_208251z13526, Sp_174021z7833, Sp_156101z6247, Sp_185990_udcx, Sp_206711z12083, Sp_153370_kfez, Sp_208001z12483, Sp_024160_qign, Sp_127510_thro, Sp_055900_ozyh, Sp_208041z12660, Sp_187951z9206, Sp_102791z3724, Sp_202921z11445, Sp_070720_nzjr, Sp_213801z18185, Sp_210831z17292, Sp_171651z7652, Sp_208231z13397, Sp_040280_suma, Sp_147490_xwhf, Sp_208971z15507, Sp_005351z333, Sp_151341z5953,
Sp_208331z13681, Sp_216060_rtfx, Sp_208201z13195, Sp_059540_jpwz, Sp_135001z5149, Sp_209471z16249, Sp_083461z2962, Sp_163811z6825, Sp_118540_mafx, Sp_187941z9189, Sp_176041z7996, Sp_056840_qidc, Sp_210271z16892, Sp_207811z12266, Sp_190361z9638, Sp_053021z1918, Sp_187941z9180, Sp_104870_feuh, Sp_192471z9880, Sp_005351z375, Sp_165851z7221, Sp_208441z14005, Sp_148411z5811, Sp_152501z6019, Sp_208241z13480
